ECM proteoglycans

Organism: Gallus gallus
Source: Reactome R-GGA-3000178; GO: extracellular matrix organization (GO:0030198)

Inferred computationally, by protein orthology, from the curated human pathway; names of forms and residue numbers follow that pathway's proteins.

Part of: Extracellular matrix organization

PMID: 21307119

Steps (the source gives no order):

Step 1. Tenascins C, R, (X, N) bind fibronectin matrix
Fibronectin matrix + Tenascins C, R, (X, N) => Tenascins C, R, (X, N):Fibronectin matrix
Compartment: extracellular region
Where:
  Tenascins C, R, (X, N) = any of Tenascin-C hexamer, Tenascin-R trimer, Tenascin-X trimer, Tenascin-N hexamer
  Tenascin-C hexamer = complex of 6 TNC
  Tenascin-R trimer = complex of 3 TNR
  Tenascin-X trimer = complex of 3 A0A8V0X8P6
  Tenascin-N hexamer = complex of 2 Tenascin-N trimer
  Tenascin-N trimer = complex of 3 TNN
  Tenascins C, R, (X, N):Fibronectin matrix = complex of Fibronectin matrix, Tenascins C, R, (X, N)
PMID: 7527058, 10359097, 7499434, 9288108, 9224768, 1375037, 1695220, 21324901, 19838819, 10547346, 15123658, 6482952, 20708078, 10842355, 1383239, 9217327, 10358070, 9552162, 9553121, 12882316, 15932878, 11925569, 1725601, 15094113, 17909022

Step 2. Aggrecan binds Hyaluronan and HAPLN1
HAPLN1 + KS(2),C4S-ACAN + HA => Aggrecan:HA:HAPLN1
Compartment: extracellular region
Where:
  KS(2),C4S-ACAN: with N4-(N-acetylamino)glucosyl-L-asparagine, O-xylosyl-L-serine
  Aggrecan:HA:HAPLN1 = complex of HAPLN1, KS(2),C4S-ACAN, HA
PMID: 6193777, 8002934, 9346959, 11942407, 9442026, 7107637

Step 3. VTN binds collagens II, III and V
VTN + Collagen type III fibril => VTN:Collagen types II,III,V
Compartment: extracellular region
Where:
  VTN:Collagen types II,III,V = complex of VTN, Collagen type III fibril
PMID: 17369286, 2430969, 10988248

Step 4. VTN binds integrins
VTN-binding integrins [plasma membrane] + VTN [extracellular region] => VTN:Integrins alphaVbeta1, alphaVbeta3, alphaVbeta5, alpha2bbeta3 [plasma membrane]
Where:
  VTN-binding integrins = any of Integrin alphaVbeta1, Integrin alphaVbeta3, Integrin alphaVbeta5, Integrin alphaIIb:beta3
  Integrin alphaVbeta1 = complex of ITGAV(31-1048), ITGB1
  Integrin alphaVbeta3 = complex of ITGAV(31-1048), ITGB3
  Integrin alphaVbeta5 = complex of ITGB5, ITGAV(31-1048)
  Integrin alphaIIb:beta3 = complex of ITGA2B(32-1039), ITGB3
  VTN:Integrins alphaVbeta1, alphaVbeta3, alphaVbeta5, alpha2bbeta3 = complex of VTN-binding integrins, VTN
PMID: 7542669, 7685013, 2581980, 3693352, 2412224, 11423542, 2469686, 2420006

Step 5. Tenascins C, R, (X, N) bind lecticans
Lecticans + Tenascins C, R, (X, N) => Tenascins C, R, (X, N):Lecticans
Compartment: extracellular region
Where:
  Lecticans = any of KS(2),C4S-ACAN, C4S-VCAN, C4S-BCAN, C4S-NCAN
  C4S-VCAN: with O-xylosyl-L-serine
  C4S-BCAN: with O-xylosyl-L-serine
  C4S-NCAN: with O-xylosyl-L-serine
  Tenascins C, R, (X, N):Lecticans = complex of Lecticans, Tenascins C, R, (X, N)
PMID: 9182584, 10414531, 9288108, 10358070, 9552162, 9341124, 9553121, 15296743, 12882316, 9294172, 1375037, 7512960, 15932878, 7479846, 19838819, 10547346, 11925569, 16493581, 15094113, 6482952, 17909022

Step 6. TNC binds Integrin alphaVbeta3, alphaVbeta6, alpha2beta1, alpha7beta1, alpha8beta1, alpha9beta1, alphaXbeta1
Integrin alphaVbeta3, alphaVbeta6, alpha2beta1, alpha7beta1, alpha8beta1, alpha9beta1, alphaXbeta1 [plasma membrane] + Tenascin-C hexamer [extracellular region] => TNC:Integrin alphaVbeta3, alphaVbeta6, alpha2beta1, alpha7beta1, alpha8beta1, alpha9beta1, alphaXbeta1 [plasma membrane]
Where:
  Integrin alphaVbeta3, alphaVbeta6, alpha2beta1, alpha7beta1, alpha8beta1, alpha9beta1, alphaXbeta1 = any of Integrin alphaVbeta3, Integrin alphaVbeta6, ITGA2:ITGB1, Integrin alpha7beta1, Integrin alpha8beta1, Integrin alpha9beta1, Integrin alphaXbeta1
  Integrin alphaVbeta6 = complex of ITGAV(31-1048), ITGB6
  ITGA2:ITGB1 = complex of ITGA2, ITGB1
  Integrin alpha7beta1 = complex of ITGB1, ITGA7(34-1181)
  Integrin alpha8beta1 = complex of ITGB1, ITGA8(39-1063)
  Integrin alpha9beta1 = complex of ITGA9, ITGB1
  Integrin alphaXbeta1 = complex of ITGAD(20-1163), ITGB1
  TNC:Integrin alphaVbeta3, alphaVbeta6, alpha2beta1, alpha7beta1, alpha8beta1, alpha9beta1, alphaXbeta1 = complex of Integrin alphaVbeta3, alphaVbeta6, alpha2beta1, alpha7beta1, alpha8beta1, alpha9beta1, alphaXbeta1, Tenascin-C hexamer
PMID: 8798654, 15932878, 19838819, 10358070, 7559467, 14715956, 6482952, 9949188, 21818551, 7693733, 9553121

Members (21): A0A8V0X8P6, ACAN, BCAN, HAPLN1, ITGA2, ITGA2B, ITGA7, ITGA8, ITGA9, ITGAD, ITGAV, ITGB1, ITGB3, ITGB5, ITGB6, NCAN, TNC, TNN, TNR, VCAN, VTN